CMP-3-deoxy-D-manno-octulosonate biosynthesis in Comamonas aquatica DA1877

Class: Nucleotide-sugar biosynthesis. Proteins placed by automatic annotation (unreviewed entries).

Sub-pathway: CMP-3-deoxy-D-manno-octulosonate from 3-deoxy-D-manno-octulosonate and CTP
Step 1 of 1: 3-deoxy-manno-octulosonate cytidylyltransferase (EC 2.7.7.38). Genes: kdsB (AX13_00420, A0A014MJ95)
  3-deoxy-alpha-D-manno-oct-2-ulosonate + CTP = CMP-3-deoxy-beta-D-manno-octulosonate + diphosphate [RHEA:23448]
